Cobalamine/B12 biosynthesis in Mariniflexile TRM1-10

Genome GCF_003425985.1 (Bacteroidota); 2 of 24 orthologous groups present.

- CysG, Uroporphyrinogen-III C-methyltransferase (COG0007; EC 2.1.1.107): CJ739_RS10455 (WP_117175049.1, 253 aa)
  uroporphyrinogen III + 2 S-adenosyl-L-methionine = precorrin-2 + 2 S-adenosyl-L-homocysteine + H(+)
- PduO, Cob(II)alamin adenosyltransferase (COG2096; EC 2.5.1.17): CJ739_RS00935 (WP_117172197.1, 190 aa)
  (1) 2 cob(II)alamin + reduced [electron-transfer flavoprotein] + 2 ATP = 2 adenosylcob(III)alamin + 2 triphosphate + oxidized [electron-transfer flavoprotein] + 3 H(+). (2) 2 cob(II)yrinate a,c diamide + reduced [electron-transfer flavoprotein] + 2 ATP = 2 adenosylcob(III)yrinate a,c-diamide + 2 triphosphate + oxidized [electron-transfer flavoprotein] + 3 H(+)
Not found in this genome: CobF (COG2243), CobJ (COG1010), CobM (COG2875), CobK (COG2099), CobL (COG2241), CobL (COG2242), CobH (COG2082), CobB (COG1797), CobN (COG1429), CobT2 (COG4547), BtuR (COG2109), CobQ (COG1492), CbiB (COG1270), CobY (COG2266), CobU (COG2087), CobS (COG0368), CbiK (COG4822), SirB (COG2138), CbiG (COG2073), CbiD (COG1903), CobT (COG2038), CbiZ (COG1865)
